Organism: Beta vulgaris subsp. vulgaris
Source: MapMan bin assignment (MapMan store resource 534)

Subgroup 1 (10):
bv3_052400_rzxn, bv1_009180_mwyn, bv6_132040_dgmq, bv7_158400_weiz, bv3_056410_zoru, bv4_090530_xrpq, bv1_018420_wxrj, bv3_068850_inxw, bv9_207330_qmjf, bv7_170870_pquw

Decapping complex (6):
bv2_047670_nidt, bv3_055980_dpoi, bv4_091120_xyxt, bv6_141210_wfsp, bv7_158740_eazk, bv7_170780_etrj

Exoribonuclease (1):
bv4_082390_feie

XRN4-exoribonuclease cofactor (1):
bv9_206990_njce

Factor (2):
bv1_002440_uhsd, bv7_163220_mwtj

Helicase (1):
bv1_005960_gkuq

Exoribonuclease (1):
bv1_000160_utwn

MapMan bin: RNA processing > RNA homeostasis > mRNA deadenylation-dependent decay
Identifier: 16.4.3
Parent bin: RNA processing > RNA homeostasis
Child terms with annotated genes: RNA processing > RNA homeostasis > mRNA deadenylation-dependent decay > mRNA deadenylation (10); RNA processing > RNA homeostasis > mRNA deadenylation-dependent decay > mRNA decapping complex (6); RNA processing > RNA homeostasis > mRNA deadenylation-dependent decay > exoribonuclease (XRN4) (1); RNA processing > RNA homeostasis > mRNA deadenylation-dependent decay > XRN4-exoribonuclease cofactor (LARP1) (1); RNA processing > RNA homeostasis > mRNA deadenylation-dependent decay > mRNA decay factor (PAT1) (2); RNA processing > RNA homeostasis > mRNA deadenylation-dependent decay > mRNA helicase (DHH1/DDX6) (1); RNA processing > RNA homeostasis > mRNA deadenylation-dependent decay > exoribonuclease (SOV) (1)
